Tetrahydrofolate biosynthesis in Chitinophaga jiangningensis

Class: Cofactor biosynthesis. Proteins placed by automatic annotation (unreviewed entries).

Sub-pathway: 5,6,7,8-tetrahydrofolate from 7,8-dihydrofolate
Step 1 of 1: dihydrofolate reductase (EC 1.5.1.3). Genes: SAMN05444266_104512 (A0A1M7CXB4)
  (6S)-5,6,7,8-tetrahydrofolate + NADP(+) = 7,8-dihydrofolate + NADPH + H(+) [RHEA:15009]

Not placed at a step:
Other members. Genes: SAMN05444266_104225 (A0A1M7C7G7)
